Tricarboxylic acid cycle in Methylomagnum ishizawai

Class: Carbohydrate metabolism. Proteins placed by automatic annotation (unreviewed entries).

Sub-pathway: isocitrate from oxaloacetate
Step 1 of 2: citrate synthase (unknown stereospecificity) (EC 2.3.3.16); citrate (Si)-synthase (EC 2.3.3.1). Genes: SAMN02949497_2965 (A0A1Y6CZG7)
  oxaloacetate + acetyl-CoA + H2O = citrate + CoA + H(+) [RHEA:16845]
Step 2 of 2: aconitate hydratase (EC 4.2.1.3); 2-methylisocitrate dehydratase (EC 4.2.1.99). Genes: SAMN02949497_2182 (A0A1Y6CX37)
  citrate = D-threo-isocitrate [RHEA:10336]
  (2S,3R)-3-hydroxybutane-1,2,3-tricarboxylate = 2-methyl-cis-aconitate + H2O [RHEA:17941]

Sub-pathway: succinate from succinyl-CoA (ligase route)
Step 1 of 1: succinate--CoA ligase (ADP-forming) (EC 6.2.1.5); succinate--CoA ligase (GDP-forming) (EC 6.2.1.4). Genes: sucD (SAMN02949497_1841, A0A1Y6D103), sucC (SAMN02949497_1842, A0A1Y6D2B2), sucD (SAMN02949497_4409, A0A1Y6D9W9), sucC (SAMN02949497_4410, A0A1Y6DBJ3)
  succinate + ATP + CoA = succinyl-CoA + ADP + phosphate [RHEA:17661]
  GTP + succinate + CoA = succinyl-CoA + GDP + phosphate [RHEA:22120]

Sub-pathway: fumarate from succinate (eukaryal route)
Step 1 of 1: succinate dehydrogenase (EC 1.3.5.1). Genes: SAMN02949497_2969 (A0A1Y6D5F7)
  a quinone + succinate = fumarate + a quinol [RHEA:40523]

Sub-pathway: (S)-malate from fumarate
Step 1 of 1: fumarate hydratase (EC 4.2.1.2). Genes: fumC (SAMN02949497_2894, A0A1Y6CXX6)
  (S)-malate = fumarate + H2O [RHEA:12460]

Not placed at a step:
Other members. Genes: SAMN02949497_2970 (A0A1Y6D6V1)
